A KEGG organism pathway
Organism: Chlorella variabilis (Eukaryotes > Plants > Green algae > Trebouxiophyceae)
Projected from a reference pathway through KEGG orthologs, so not all of it need apply to this organism.

[Reactions]
1-Methylxanthine => 1-Methyluric acid. 1-Methylxanthine + H2O + Oxygen <=> 1-Methyluric acid + Hydrogen peroxide (R07942, EC 1.17.3.2). Catalysed by xanthine dehydrogenase/oxidase: CHLNCDRAFT_136969.
1,3,7-Trimethyluric acid => 3,6,8-Trimethylallantoin. 1,3,7-Trimethyluric acid + Oxygen + 2 H2O <=> 3,6,8-Trimethylallantoin + CO2 + Hydrogen peroxide (R07981, EC 1.7.3.3). Catalysed by urate oxidase: CHLNCDRAFT_20118.
1,7-Dimethylxanthine => 1,7-Dimethyluric acid. 1,7-Dimethylxanthine + Oxygen + H2O <=> 1,7-Dimethyluric acid + Hydrogen peroxide (R07977, EC 1.17.3.2). Catalysed by xanthine dehydrogenase/oxidase: CHLNCDRAFT_136969.
Theobromine => 3,7-Dimethyluric acid. Theobromine + H2O + Oxygen <=> 3,7-Dimethyluric acid + Hydrogen peroxide (R07978, EC 1.17.3.2). Catalysed by xanthine dehydrogenase/oxidase: CHLNCDRAFT_136969.
7-Methylxanthine => 7-Methyluric acid. 7-Methylxanthine + Oxygen + H2O <=> 7-Methyluric acid + Hydrogen peroxide (R07979, EC 1.17.3.2). Catalysed by xanthine dehydrogenase/oxidase: CHLNCDRAFT_136969.

Name of this pathway: Caffeine metabolism - Chlorella variabilis
KEGG pathway cvr00232
Class: Metabolism > Biosynthesis of other secondary metabolites
